# Protein modification > phosphorylation > protein aspartate phosphatase superfamily > FCP phosphatase families

Organism: Oropetium thomaeum
Source: MapMan bin assignment (PLAZA 5.0)

Protein modification > phosphorylation > protein aspartate phosphatase superfamily > FCP phosphatase families > subcluster B phosphatase (3):
Ot_Chr3_g11686, Ot_Chr3_g11864, Ot_Chr6_gn37228

Protein modification > phosphorylation > protein aspartate phosphatase superfamily > FCP phosphatase families > subcluster D phosphatase (1):
Ot_Chr5_gn36361

Protein modification > phosphorylation > protein aspartate phosphatase superfamily > FCP phosphatase families > subcluster E phosphatase (2):
Ot_Chr3_g18787 Ot_Chr5_g04841

Protein modification > phosphorylation > protein aspartate phosphatase superfamily > FCP phosphatase families > subcluster G phosphatase (2):
Ot_Chr5_g03536 Ot_Chr3_g12597

Protein modification > phosphorylation > protein aspartate phosphatase superfamily > FCP phosphatase families > subcluster H/CPL1-2 phosphatase (3):
Ot_Chr1_g02859, Ot_Chr3_gn34268, Ot_Chr6_g12177

Protein modification > phosphorylation > protein aspartate phosphatase superfamily > FCP phosphatase families > subcluster H/CPL3-4 phosphatase (2):
Ot_Chr1_g04502, Ot_Chr3_g19450

Protein modification > phosphorylation > protein aspartate phosphatase superfamily > FCP phosphatase families > subcluster I phosphatase (2):
Ot_Chr2_gn32202, Ot_Chr4_g07604

Protein modification > phosphorylation > protein aspartate phosphatase superfamily > FCP phosphatase families > subcluster J phosphatase (1):
Ot_Chr3_g12951

Identifier: 18.4.26.1
Parent bin: Protein modification > phosphorylation > protein aspartate phosphatase superfamily
Child terms with annotated genes: Protein modification > phosphorylation > protein aspartate phosphatase superfamily > FCP phosphatase families > subcluster B phosphatase (3); Protein modification > phosphorylation > protein aspartate phosphatase superfamily > FCP phosphatase families > subcluster D phosphatase (1); Protein modification > phosphorylation > protein aspartate phosphatase superfamily > FCP phosphatase families > subcluster E phosphatase (2); Protein modification > phosphorylation > protein aspartate phosphatase superfamily > FCP phosphatase families > subcluster G phosphatase (2); Protein modification > phosphorylation > protein aspartate phosphatase superfamily > FCP phosphatase families > subcluster H/CPL1-2 phosphatase (3); Protein modification > phosphorylation > protein aspartate phosphatase superfamily > FCP phosphatase families > subcluster H/CPL3-4 phosphatase (2); Protein modification > phosphorylation > protein aspartate phosphatase superfamily > FCP phosphatase families > subcluster I phosphatase (2); Protein modification > phosphorylation > protein aspartate phosphatase superfamily > FCP phosphatase families > subcluster J phosphatase (1)
